# RNA processing > RNA modification > mRNA methylation > adenosine N6-methylation > adenosine N6-methyltransferase complex > regulatory component FIP37

Organism: Chlamydomonas reinhardtii
Source: MapMan bin assignment (PLAZA 5.0)

Genes assigned to this bin (2):
- CHLRE_07g347250v5 (uncharacterized protein)
- CHLRE_07g347350v5 (uncharacterized protein)

Identifier: 16.5.8.1.1.3
Parent bin: RNA processing > RNA modification > mRNA methylation > adenosine N6-methylation > adenosine N6-methyltransferase complex
